Pathway: Porphyrin metabolism - Gracilibacillus salinarum
KEGG pathway gsm00860
Organism: Gracilibacillus salinarum (Prokaryotes > Bacteria > Bacilli > Gracilibacillus)
Projected from a reference pathway through KEGG orthologs, so not all of it need apply to this organism.
Class: Metabolism > Metabolism of cofactors and vitamins

[Heme biosynthesis, bacteria, glutamyl-tRNA => coproporphyrin III => heme (module M00926, complete in this genome)]
Step 1: L-Glutamyl-tRNA(Glu) => (S)-4-Amino-5-oxopentanoate. L-Glutamyl-tRNA(Glu) + NADPH + H+ <=> (S)-4-Amino-5-oxopentanoate + tRNA(Glu) + NADP+ (R04109, EC 1.2.1.70). Catalysed by glutamyl-tRNA reductase: hemA (MUN87_04600).
Step 2: (S)-4-Amino-5-oxopentanoate => 5-Aminolevulinate. 5-Aminolevulinate <=> (S)-4-Amino-5-oxopentanoate (R02272, EC 5.4.3.8). Catalysed by glutamate-1-semialdehyde 2,1-aminomutase: hemL (MUN87_04575), MUN87_18235.
Step 3: 5-Aminolevulinate => Porphobilinogen. 2 5-Aminolevulinate <=> Porphobilinogen + 2 H2O (R00036, EC 4.2.1.24). Catalysed by porphobilinogen synthase: hemB (MUN87_04580).
Step 4: Porphobilinogen => Hydroxymethylbilane. 4 Porphobilinogen + H2O <=> Hydroxymethylbilane + 4 Ammonia (R00084, EC 2.5.1.61). Catalysed by hydroxymethylbilane synthase: hemC (MUN87_04590).
Step 5: Hydroxymethylbilane => Uroporphyrinogen III. Hydroxymethylbilane <=> Uroporphyrinogen III + H2O (R03165, EC 4.2.1.75). Catalysed by uroporphyrinogen-III synthase: MUN87_04585.
Step 6: Uroporphyrinogen III => Coproporphyrinogen III. Uroporphyrinogen III <=> Coproporphyrinogen III + 4 CO2 (R03197, EC 4.1.1.37). Catalysed by uroporphyrinogen decarboxylase: hemE (MUN87_06850).
Step 7: Coproporphyrinogen III => Coproporphyrin III. Coproporphyrinogen III + 3 Oxygen <=> Coproporphyrin III + 3 Hydrogen peroxide (R04178, EC 1.3.3.15). Catalysed by protoporphyrinogen/coproporphyrinogen III oxidase: hemY (MUN87_06840).
Step 8: Coproporphyrin III => Fe-coproporphyrin III. Fe-coproporphyrin III + 2 H+ <=> Coproporphyrin III + Fe2+ (R11329, EC 4.99.1.9). Catalysed by protoporphyrin/coproporphyrin ferrochelatase: hemH (MUN87_06845).
Step 9: Fe-coproporphyrin III => Heme. Fe-coproporphyrin III + 2 Hydrogen peroxide <=> Heme + 2 CO2 + 4 H2O (R11522, EC 1.3.98.5). Catalysed by hydrogen peroxide-dependent heme synthase: MUN87_09645.

[Siroheme biosynthesis, glutamyl-tRNA => siroheme (module M00846, complete in this genome)]
Step 1: L-Glutamyl-tRNA(Glu) => (S)-4-Amino-5-oxopentanoate. Reaction R04109 (hemA), as in step 1 of module M00926.
Step 2: (S)-4-Amino-5-oxopentanoate => 5-Aminolevulinate. Reaction R02272 (hemL, MUN87_18235), as in step 2 of module M00926.
Step 3: 5-Aminolevulinate => Porphobilinogen. Reaction R00036 (hemB), as in step 3 of module M00926.
Step 4: Porphobilinogen => Hydroxymethylbilane. Reaction R00084 (hemC), as in step 4 of module M00926.
Step 5: Hydroxymethylbilane => Uroporphyrinogen III. Reaction R03165 (MUN87_04585), as in step 5 of module M00926.
Step 6: Uroporphyrinogen III => Precorrin 2. 2 S-Adenosyl-L-methionine + Uroporphyrinogen III <=> 2 S-Adenosyl-L-homocysteine + Precorrin 2 (R03194, EC 2.1.1.107). Catalysed by uroporphyrin-III C-methyltransferase: cobA (MUN87_05585), cobA (MUN87_00285).
Step 7: Precorrin 2 => Sirohydrochlorin. Precorrin 2 + NAD+ <=> Sirohydrochlorin + NADH + H+ (R03947, EC 1.3.1.76). Catalysed by precorrin-2 dehydrogenase: MUN87_00300.
Step 8: Sirohydrochlorin => Siroheme. Siroheme + 2 H+ <=> Fe2+ + Sirohydrochlorin (R02864, EC 4.99.1.4). Catalysed by sirohydrochlorin ferrochelatase: MUN87_00290.

[Heme biosynthesis, plants and bacteria, glutamate => heme (module M00121, partly present)]
Step 1: L-Glutamate => L-Glutamyl-tRNA(Glu). Reaction R05578. No gene is listed for this step.
Step 2: L-Glutamyl-tRNA(Glu) => (S)-4-Amino-5-oxopentanoate. Reaction R04109 (hemA), as in step 1 of module M00926.
Step 3: (S)-4-Amino-5-oxopentanoate => 5-Aminolevulinate. Reaction R02272 (hemL, MUN87_18235), as in step 2 of module M00926.
Step 4: 5-Aminolevulinate => Porphobilinogen. Reaction R00036 (hemB), as in step 3 of module M00926.
Step 5: Porphobilinogen => Hydroxymethylbilane. Reaction R00084 (hemC), as in step 4 of module M00926.
Step 6: Hydroxymethylbilane => Uroporphyrinogen III. Reaction R03165 (MUN87_04585), as in step 5 of module M00926.
Step 7: Uroporphyrinogen III => Coproporphyrinogen III. Reaction R03197 (hemE), as in step 6 of module M00926.
Step 8: Coproporphyrinogen III => Protoporphyrinogen IX. Reaction R03220 or R06895. No gene is listed for this step.
Step 9: Protoporphyrinogen IX => Protoporphyrin. Protoporphyrinogen IX + 3 Oxygen <=> Protoporphyrin + 3 Hydrogen peroxide (R03222, EC 1.3.3.4). Catalysed by protoporphyrinogen/coproporphyrinogen III oxidase: hemY.
Step 10: Protoporphyrin => Heme. Protoporphyrin + Fe2+ <=> Heme + 2 H+ (R00310, EC 4.98.1.1). Catalysed by protoporphyrin/coproporphyrin ferrochelatase: hemH.

[Further reactions]
Cob(II)yrinate a,c diamide => Adenosyl cobyrinate a,c diamide. 2 ATP + 2 Cob(II)yrinate a,c diamide + [Reduced NADPH---hemoprotein reductase] <=> 2 Triphosphate + 2 Adenosyl cobyrinate a,c diamide + [Oxidized NADPH---hemoprotein reductase] (R12184, EC 2.5.1.17). Catalysed by cob(I)alamin adenosyltransferase: MUN87_18270.
Cob(I)yrinate a,c diamide => Adenosyl cobyrinate a,c diamide. Cob(I)yrinate a,c diamide + ATP <=> Adenosyl cobyrinate a,c diamide + Triphosphate (R05220, EC 2.5.1.17). Catalysed by cob(I)alamin adenosyltransferase: MUN87_18270.
Uroporphyrinogen I => Coproporphyrinogen I. Uroporphyrinogen I <=> Coproporphyrinogen I + 4 CO2 (R04972, EC 4.1.1.37). Catalysed by uroporphyrinogen decarboxylase: hemE.
Fe2+ => Fe3+. Oxygen + 4 Fe2+ + 4 H+ <=> 4 Fe3+ + 2 H2O (R00078, EC 1.16.3.1). Catalysed by bacterioferritin: MUN87_06900.
Heme => Heme O. Heme + H2O + trans,trans-Farnesyl diphosphate <=> Heme O + Diphosphate (R07411, EC 2.5.1.141). Catalysed by heme o synthase: cyoE (MUN87_07535), cyoE (MUN87_00690).
Heme O => Heme A. Heme O + H2O + 2 Acceptor <=> Heme A + 2 Reduced acceptor (R07412, EC 1.17.99.9). Catalysed by heme a synthase: MUN87_00685.
Cob(I)alamin => Cobamide coenzyme. ATP + Cob(I)alamin <=> Triphosphate + Cobamide coenzyme (R01492, EC 2.5.1.17). Catalysed by cob(I)alamin adenosyltransferase: MUN87_18270.
Cobinamide => Adenosyl cobinamide. ATP + Cobinamide <=> Triphosphate + Adenosyl cobinamide (R07268, EC 2.5.1.17). Catalysed by cob(I)alamin adenosyltransferase: MUN87_18270.

[Modules complete in this genome]
Siroheme biosynthesis, glutamyl-tRNA => siroheme (M00846)
Heme biosynthesis, bacteria, glutamyl-tRNA => coproporphyrin III => heme (M00926)
